Gut microbiome atlas model msp_0302: Inositol phosphate metabolism
Organism: unclassified Clostridiales 2 (metagenomic species pangenome msp_0302)
5 reactions.
The model file names no subsystems; reactions are grouped by the subsystem or pathway that their identifiers have in BiGG, VMH, KEGG or MetaCyc, so a group may be only a fragment of its pathway.

1. myo-Inositol 1-phosphate phosphahydrolase, EC 3.1.3.25
   H2O + Inositol 1-phosphate => Phosphate + H+ + L-Inositol  (cytosol)

2. myo-Inositol 4-phosphate phosphahydrolase, EC 3.1.3.25
   H2O + Inositol 4-phosphate => Phosphate + H+ + L-Inositol  (cytosol)

3. 2,4,6/3,5-Pentahydroxycyclohexanone hydro-lyase, EC 4.2.1.44
   2-Inosose => H2O + DKDI  (cytosol)

4. ATP:5-dehydro-2-deoxy-D-gluconate 6-phosphotransferase, EC 2.7.1.92
   ATP + 5-Dehydro-2-deoxy-D-gluconate => ADP + DKHP  (cytosol)

5. Phosphatidyl-myo-inositol-4,5-bisphosphate 4-phosphohydrolase, EC 3.1.3.36
   H2O + Phosphatidylinositol-4,5-bisphosphate => Phosphate + H+ + Phosphatidylinositol 4-phosphate  (cytosol)